Organism: Flavobacterium aquariorum. Proteins placed by automatic annotation (unreviewed entries).

Sub-pathway: lipid IV(A) from (3R)-3-hydroxytetradecanoyl-[acyl-carrier-protein] and UDP-N-acetyl-alpha-D-glucosamine
Step 2 of 6: UDP-3-O-acyl-N-acetylglucosamine deacetylase (EC 3.5.1.108); 3-hydroxyacyl-[acyl-carrier-protein] dehydratase (EC 4.2.1.59). Genes: lpxC (DOS84_14170, A0A2W7UC22)
  a UDP-3-O-[(3R)-3-hydroxyacyl]-N-acetyl-alpha-D-glucosamine + H2O = a UDP-3-O-[(3R)-3-hydroxyacyl]-alpha-D-glucosamine + acetate [RHEA:67816]
  a (3R)-hydroxyacyl-[ACP] = a (2E)-enoyl-[ACP] + H2O [RHEA:13097]
Step 6 of 6: tetraacyldisaccharide 4'-kinase (EC 2.7.1.130). Genes: lpxK (DOS84_13995, A0A2W7UHZ9)
  a lipid A disaccharide + ATP = a lipid IVA + ADP + H(+) [RHEA:67840]

Pathway: lipid IV(A) biosynthesis (glycolipid biosynthesis) in Flavobacterium aquariorum.
